# Ribosome biogenesis in eukaryotes - Aedes aegypti (yellow fever mosquito)
KEGG pathway aag03008
Organism: Aedes aegypti (yellow fever mosquito) (Eukaryotes > Animals > Insects > Diptera)
Projected from a reference pathway through KEGG orthologs, so not all of it need apply to this organism.
Class: Genetic Information Processing > Translation

Ribosomes are the cellular factories responsible for making proteins. In eukaryotes, ribosome biogenesis involves the production and correct assembly of four rRNAs and about 80 ribosomal proteins. It requires hundreds of factors not present in the mature particle. In the absence of these proteins, ribosome biogenesis is stalled and cell growth is terminated even under optimal growth conditions. The primary pre-rRNA transcript is  assembled into the 90S pre-ribosome, which contains both 40S and 60S assembly factors. Within this complex, the pre-rRNA is cleaved. pre-60S ribosomes are subjected to several sequential processing steps in the nucleoplasm involving numerous assembly intermediates before it is exported to the cytoplasm and matured into the 60S ribosomal subunit. The pre-40S ribosome is matured to the small ribosomal subunit in the cytoplasm by cleavage.

Genes:
* CkIIbeta (23687867): casein kinase II subunit beta isoform X1 [K03115]
* 5575837: casein kinase II subunit alpha [K03097; EC 2.7.11.1]
* Mat89Ba (5564643): nucleolar protein 6 [K14544]
* 5567783: ribosomal RNA-processing protein 7 homolog A [K14545]
* 5579658: WD repeat-containing protein 43 [K14546]
* l(3)72Dn (5568119): U3 small nucleolar RNA-associated protein 4 homolog [K14548]
* 5577363: U3 small nucleolar RNA-associated protein 15 homolog [K14549]
* l(2)k09022 (5569441): HEAT repeat-containing protein 1 homolog [K14550]
* l(2)05287 (5568168): WD repeat-containing protein 75 [K14552]
* wcd (5569391): U3 small nucleolar RNA-associated protein 18 homolog [K14553]
* 5571791: WD repeat-containing protein 36 [K14554]
* 5564995: transducin beta-like protein 3 [K14555]
* 5564655: WD repeat-containing protein 3 [K14556]
* 5568605: U3 small nucleolar RNA-associated protein 6 homolog [K14557]
* 5573730: periodic tryptophan protein 2 homolog [K14558]
* 5570915: U3 small nucleolar ribonucleoprotein protein MPP10 [K14559]
* 5566235: U3 small nucleolar ribonucleoprotein protein IMP3 [K14560]
* 110680483: U3 small nucleolar ribonucleoprotein protein IMP4-like [K14561]
* 5567405: U3 small nucleolar ribonucleoprotein protein IMP4 [K14561]
* Fib (5573067): rRNA 2'-O-methyltransferase fibrillarin [K14563; EC 2.1.1.-]
* Nop56 (23687841): nucleolar protein 56 [K14564]
* nop5 (23687857): nucleolar protein 58 isoform X1 [K14565]
* hoip (5577910): NHP2-like protein 1 homolog [K12845]
* Nop60B (5578343): H/ACA ribonucleoprotein complex subunit 4 [K11131; EC 5.4.99.-]
* NHP2 (5578184): H/ACA ribonucleoprotein complex subunit 2-like protein [K11129]
* Gar1 (23687533): H/ACA ribonucleoprotein complex subunit 1 [K11128]
* Nop10 (5569166): H/ACA ribonucleoprotein complex subunit 3 [K11130]
* Bka (5569517): rRNA-processing protein FCF1 homolog [K14566]
* 5570983: U3 small nucleolar RNA-associated protein 14 homolog A [K14567]
* drosha (5570831): ribonuclease 3 [K03685; EC 3.1.26.3]
* 5573604: ribosomal RNA small subunit methyltransferase NEP1 [K14568; EC 2.1.1.260]
* 5578491: ribosome biogenesis protein BMS1 homolog [K14569]
* l(1)G0020 (5568030): RNA cytidine acetyltransferase [K14521; EC 2.3.1.-]
* Rtc1 (5568330): probable RNA 3'-terminal phosphate cyclase-like protein [K11108]
* Pop1 (5572118): ribonucleases P/MRP protein subunit POP1 [K01164; EC 3.1.26.5]
* Pop4 (5570021): ribonuclease P protein subunit p29 [K03538; EC 3.1.26.5]
* Pop5 (5574003): uncharacterized protein LOC5574003 isoform X1 [K03537; EC 3.1.26.5]
* Rpp25 (5578216): ribonuclease P protein subunit p25-like protein [K14525; EC 3.1.26.5]
* Rpp30 (5573941): ribonuclease P protein subunit p30 [K03539; EC 3.1.26.5]
* 5580052: ribonuclease P protein subunit p40 isoform X2 [K14530; EC 3.1.26.5]
* 110677665: uncharacterized protein LOC110677665 isoform X1 [K14570; EC 3.1.-.-]
* Rexo5 (5568301): RNA exonuclease 1 [K14570; EC 3.1.-.-]
* 5571178: probable oligoribonuclease isoform X2 [K13288; EC 3.1.-.-]
* pcm (5571065): 5'-3' exoribonuclease 1 [K12618; EC 3.1.13.-]
* Rat1 (5578992): 5'-3' exoribonuclease 2 homolog [K12619; EC 3.1.13.-]
* Non1 (5572534): nucleolar GTP-binding protein 1 [K06943]
* Ns2 (5577747): nucleolar GTP-binding protein 2 [K14537]
* Ns1 (5574612): guanine nucleotide-binding protein-like 3 homolog [K14538]
* 110677712: ribosome biogenesis ATPase RIX7-like [K14571]
* smid (5563554): nuclear valosin-containing protein-like [K14571]
* 5564539: midasin [K14572]
* 5570807: RNA-binding protein 28 [K14573]
* 5566773: RNA-binding protein NOB1 [K11883]
* Ran (5571763): GTP-binding nuclear protein Ran [K07936]
* emb (5570913): exportin-1 [K14290]
* Nmd3 (5576896): 60S ribosomal export protein NMD3 [K07562]
* nxf2 (5567391): nuclear RNA export factor 2 [K14284]
* sbr (5567843): nuclear RNA export factor 1 [K14284]
* 110674046: NTF2-related export protein-like [K14285]
* 110674367: NTF2-related export protein-like [K14285]
* 110674684: NTF2-related export protein-like [K14285]
* 110675118: NTF2-related export protein-like [K14285]
* 110676329: NTF2-related export protein-like [K14285]
* 110677138: NTF2-related export protein-like [K14285]
* 110677779: NTF2-related export protein-like [K14285]
* 110678011: NTF2-related export protein-like [K14285]
* 110678393: NTF2-related export protein 2-like [K14285]
* 5563979: NTF2-related export protein [K14285]
* 5564555: NTF2-related export protein [K14285]
* 5566456: NTF2-related export protein [K14285]
* 5570145: NTF2-related export protein [K14285]
* 5570584: NTF2-related export protein [K14285]
* 5571556: NTF2-related export protein [K14285]
* Nxt1 (5572053): NTF2-related export protein [K14285]
* 5572073: NTF2-related export protein [K14285]
* 5573333: NTF2-related export protein [K14285]
* 5574107: NTF2-related export protein [K14285]
* 5574226: NTF2-related export protein [K14285]
* eIF6 (5578734): eukaryotic translation initiation factor 6 [K03264]
* Sbds (5568190): ribosome maturation protein SBDS [K14574]
* 5579907: elongation factor-like GTPase 1 [K14536; EC 3.6.5.-]
* Ns3 (5567353): large subunit GTPase 1 homolog [K14539; EC 3.6.1.-]
* 5569757: spermatogenesis-associated protein 5 [K14575]
* Ak6 (5578389): adenylate kinase isoenzyme 6 homolog [K18532; EC 2.7.4.3]
* RIOK1 (5575488): serine/threonine-protein kinase RIO1 [K07178; EC 2.7.11.1]
* RIOK2 (5574394): serine/threonine-protein kinase rio2 [K07179; EC 2.7.11.1]
